Pathway: Protein processing in endoplasmic reticulum - Aliarcobacter skirrowii
KEGG pathway ask04141
Organism: Aliarcobacter skirrowii (Prokaryotes > Bacteria > Campylobacterota > Aliarcobacter)
Derived from the reference map by orthology, which does not show that the pathway is active here.
Class: Genetic Information Processing > Folding, sorting and degradation

Genes
htpG (EI285_02795): molecular chaperone HtpG [K04079]
EI285_09720: Hsp20/alpha crystallin family protein [K13993]
